Organism: Magnolia biondii
Source: MapMan bin assignment (PLAZA 5.0)

Genes assigned to this bin (1):
- MBI09_g15240_MAGBIO

MapMan bin: RNA processing > organelle machinery > pre-mRNA splicing > plastidial RNA splicing > group-II intron splicing > cPTH splicing factor
Identifier: 16.11.4.1.1.10
Parent bin: RNA processing > organelle machinery > pre-mRNA splicing > plastidial RNA splicing > group-II intron splicing
